Tetrahydrofolate biosynthesis in Legionella fallonii LLAP-10

Class: Cofactor biosynthesis. Proteins placed by automatic annotation (unreviewed entries).

Sub-pathway: 2-amino-4-hydroxy-6-hydroxymethyl-7,8-dihydropteridine diphosphate from 7,8-dihydroneopterin triphosphate
Step 3 of 4: dihydroneopterin aldolase (EC 4.1.2.25). Genes: LFA_2232 (A0A098G6L3)
  7,8-dihydroneopterin = 6-hydroxymethyl-7,8-dihydropterin + glycolaldehyde [RHEA:10540]

Sub-pathway: 7,8-dihydrofolate from 2-amino-4-hydroxy-6-hydroxymethyl-7,8-dihydropteridine diphosphate and 4-aminobenzoate
Step 1 of 2: dihydropteroate synthase (EC 2.5.1.15). Genes: folP (LFA_3502, A0A098G8N1)
  (7,8-dihydropterin-6-yl)methyl diphosphate + 4-aminobenzoate = 7,8-dihydropteroate + diphosphate [RHEA:19949]
Step 2 of 2: tetrahydrofolate synthase (EC 6.3.2.17); dihydrofolate synthase (EC 6.3.2.12). Genes: folC (LFA_1268, A0A098G3Y6)
  (6S)-5,6,7,8-tetrahydrofolyl-(gamma-L-Glu)(n) + L-glutamate + ATP = (6S)-5,6,7,8-tetrahydrofolyl-(gamma-L-Glu)(n+1) + ADP + phosphate + H(+) [RHEA:10580]
  7,8-dihydropteroate + L-glutamate + ATP = 7,8-dihydrofolate + ADP + phosphate + H(+) [RHEA:23584]
  10-formyltetrahydrofolyl-(gamma-L-Glu)(n) + L-glutamate + ATP = 10-formyltetrahydrofolyl-(gamma-L-Glu)(n+1) + ADP + phosphate + H(+) [RHEA:51904]
  (6R)-5,10-methylenetetrahydrofolyl-(gamma-L-Glu)(n) + L-glutamate + ATP = (6R)-5,10-methylenetetrahydrofolyl-(gamma-L-Glu)(n+1) + ADP + phosphate + H(+) [RHEA:51912]

Sub-pathway: 5,6,7,8-tetrahydrofolate from 7,8-dihydrofolate
Step 1 of 1: dihydrofolate reductase (EC 1.5.1.3). Genes: folA (LFA_0311, A0A098G1C6)
  (6S)-5,6,7,8-tetrahydrofolate + NADP(+) = 7,8-dihydrofolate + NADPH + H(+) [RHEA:15009]

Not placed at a step:
Other members. Genes: folK (LFA_1599, A0A098G3G3)
